# Tp5g29970 targets

Organism: Thellungiella parvula
Source: PlantRegMap
Method: promoter motif matches that lie in conserved elements or pass the FunTFBS conservation filter

Targets with a functional binding site (FunTFBS) (13):
Tp1g03220 Tp1g28750 Tp1g41570 Tp2g15840 Tp2g22850 Tp3g11220 Tp5g29300 Tp6g00830 Tp6g08470 Tp6g19760 Tp7g23040 Tp7g26780 Tp7g28870

Targets with a motif in a conserved element (97):
Tp2g27110, Tp5g25270, Tp3g03370, Tp3g21790, Tp1g19030, Tp4g12240, Tp3g03170, Tp3g15890, Tp3g04790, Tp7g33550, Tp1g18580, Tp6g30710, Tp1g28530, Tp7g29350, Tp7g28960, Tp1g09580, Tp2g17230, Tp6g25830, Tp1g04880, Tp2g22070, Tp7g15100, Tp3g15370, Tp1g07940, Tp7g23180, Tp5g12610,
Tp6g14710, Tp1g10870, Tp6g16510, Tp7g36790, Tp3g06260, Tp6g12780, Tp6g01080, Tp3g21410, Tp6g32030, Tp6g25710, Tp6g16110, Tp3g16500, Tp2g16270, Tp7g29970, Tp1g07950, Tp4g27880, Tp4g01460, Tp3g14630, Tp3g22040, Tp2g03060, Tp1g16720, Tp6g19620, Tp5g30380, Tp6g39410, Tp2g21910,
Tp3g03300, Tp2g13590, Tp3g21420, Tp5g28290, Tp7g36020, Tp4g21250, Tp4g27090, Tp1g35510, Tp5g04850, Tp7g25970, Tp1g07300, Tp3g18690, Tp7g15030, Tp4g25100, Tp5g23700, Tp5g24010, Tp6g29730, Tp5g33900, Tp5g00600, Tp1g22710, Tp7g09420, Tp2g30430, Tp2g18950, Tp3g14620, Tp1g16740,
Tp4g01690, Tp5g19910, Tp1g07210, Tp2g16300, Tp1g18550, Tp7g35240, Tp4g27410, Tp6g20000, Tp1g34120, Tp7g26100, Tp6g38020, Tp2g20620, Tp1g03980, Tp6g19990, Tp3g17810, Tp7g29360, Tp1g06630, Tp2g20630, Tp3g16490, Tp7g17890, Tp2g18940, Tp5g24500
